Biotin biosynthesis in Peptoniphilus asaccharolyticus DSM 20463

Class: Cofactor biosynthesis. Proteins placed by automatic annotation (unreviewed entries).

Sub-pathway: biotin from 7,8-diaminononanoate
Step 2 of 2: biotin synthase (EC 2.8.1.6). Genes: bioB (SAMN00017477_1735, A0A1W1VCF8)
  (4R,5S)-dethiobiotin + (sulfur carrier)-SH + 2 reduced [2Fe-2S]-[ferredoxin] + 2 S-adenosyl-L-methionine = (sulfur carrier)-H + biotin + 2 5'-deoxyadenosine + 2 L-methionine + 2 oxidized [2Fe-2S]-[ferredoxin] [RHEA:22060]
